Thiamine diphosphate biosynthesis in Frisingicoccus caecimuris

Class: Cofactor biosynthesis. Proteins placed by automatic annotation (unreviewed entries).

Sub-pathway: 4-methyl-5-(2-phosphoethyl)-thiazole from 5-(2-hydroxyethyl)-4-methylthiazole
Step 1 of 1: hydroxyethylthiazole kinase (EC 2.7.1.50). Genes: thiM (EV212_11540, A0A4R2LE75)
  5-(2-hydroxyethyl)-4-methylthiazole + ATP = 4-methyl-5-(2-phosphooxyethyl)-thiazole + ADP + H(+) [RHEA:24212]

Sub-pathway: thiamine phosphate from 4-amino-2-methyl-5-diphosphomethylpyrimidine and 4-methyl-5-(2-phosphoethyl)-thiazole
Step 1 of 1: thiamine phosphate synthase (EC 2.5.1.3). Genes: thiE (EV212_10578, A0A4R2LMH5)
  4-methyl-5-(2-phosphooxyethyl)-thiazole + 4-amino-2-methyl-5-(diphosphooxymethyl)pyrimidine + H(+) = thiamine phosphate + diphosphate [RHEA:22328]
  2-(2-carboxy-4-methylthiazol-5-yl)ethyl phosphate + 4-amino-2-methyl-5-(diphosphooxymethyl)pyrimidine + 2 H(+) = thiamine phosphate + CO2 + diphosphate [RHEA:47848]
  2-[(2R,5Z)-2-carboxy-4-methylthiazol-5(2H)-ylidene]ethyl phosphate + 4-amino-2-methyl-5-(diphosphooxymethyl)pyrimidine + 2 H(+) = thiamine phosphate + CO2 + diphosphate [RHEA:47844]

Not placed at a step:
Member: tRNA uracil 4-sulfurtransferase (EC 2.8.1.4). Genes: thiI (EV212_10286, A0A4R2LYZ8)
  [ThiI sulfur-carrier protein]-S-sulfanyl-L-cysteine + a uridine in tRNA + 2 reduced [2Fe-2S]-[ferredoxin] + ATP + H(+) = [ThiI sulfur-carrier protein]-L-cysteine + a 4-thiouridine in tRNA + 2 oxidized [2Fe-2S]-[ferredoxin] + AMP + diphosphate [RHEA:24176]
  [ThiS sulfur-carrier protein]-C-terminal Gly-Gly-AMP + S-sulfanyl-L-cysteinyl-[cysteine desulfurase] + AH2 = [ThiS sulfur-carrier protein]-C-terminal-Gly-aminoethanethioate + L-cysteinyl-[cysteine desulfurase] + A + AMP + 2 H(+) [RHEA:43340]
Member: phosphomethylpyrimidine synthase (EC 4.1.99.17). Genes: thiC (EV212_102184, A0A4R2LFG0)
  5-amino-1-(5-phospho-beta-D-ribosyl)imidazole + S-adenosyl-L-methionine = 4-amino-2-methyl-5-(phosphooxymethyl)pyrimidine + CO + 5'-deoxyadenosine + formate + L-methionine + 3 H(+) [RHEA:24840]
Member: thiazole synthase (EC 2.8.1.10). Genes: thiG (EV212_10560, A0A4V2SDS1)
  [ThiS sulfur-carrier protein]-C-terminal-Gly-aminoethanethioate + 2-iminoacetate + 1-deoxy-D-xylulose 5-phosphate = [ThiS sulfur-carrier protein]-C-terminal Gly-Gly + 2-[(2R,5Z)-2-carboxy-4-methylthiazol-5(2H)-ylidene]ethyl phosphate + 2 H2O + H(+) [RHEA:26297]
Member: aminopyrimidine aminohydrolase (EC 3.5.99.2). Genes: EV212_10610 (A0A4R2LM08)
  4-amino-5-aminomethyl-2-methylpyrimidine + H2O = 4-amino-5-hydroxymethyl-2-methylpyrimidine + NH4(+) [RHEA:31799]
  thiamine + H2O = 5-(2-hydroxyethyl)-4-methylthiazole + 4-amino-5-hydroxymethyl-2-methylpyrimidine + H(+) [RHEA:17509]
